Pathway: Fatty acid elongation - Kwoniella dendrophila
KEGG pathway kep00062
Organism: Kwoniella dendrophila (Eukaryotes > Fungi > Basidiomycetes > Tremellomycetes)
Derived from the reference map by orthology, which does not show that the pathway is active here.
Class: Metabolism > Lipid metabolism

## Fatty acid elongation in mitochondria (module M00085, partly present)
1) Acyl-CoA + Acetyl-CoA => 3-Oxoacyl-CoA. Acyl-CoA + Acetyl-CoA <=> CoA + 3-Oxoacyl-CoA (R00391, EC 2.3.1.16). Catalysed by acetyl-CoA acyltransferase 2: L201_005152 (91095822).
2) 3-Oxoacyl-CoA <=> (3S)-3-Hydroxyacyl-CoA. (3S)-3-Hydroxyacyl-CoA + NAD+ <=> 3-Oxoacyl-CoA + NADH + H+ (R01778, EC 1.1.1.35). Catalysed by 3-hydroxyacyl-CoA dehydrogenase: L201_002328 (91093000), L201_006687 (91097356).
3) (3S)-3-Hydroxyacyl-CoA <=> trans-2,3-Dehydroacyl-CoA. (3S)-3-Hydroxyacyl-CoA <=> trans-2,3-Dehydroacyl-CoA + H2O (R02685, EC 4.2.1.17). Catalysed by enoyl-CoA hydratase: L201_003904 (91094574).
4) trans-2,3-Dehydroacyl-CoA => Acyl-CoA. Reaction R07162. No gene is listed for this step.
5) From the substrate of step 1: Butanoyl-CoA + Acetyl-CoA => 3-Oxohexanoyl-CoA. Acetyl-CoA + Butanoyl-CoA <=> CoA + 3-Oxohexanoyl-CoA (R01177, EC 2.3.1.16). Catalysed by acetyl-CoA acyltransferase 2: L201_005152.
6) 3-Oxohexanoyl-CoA <=> (S)-Hydroxyhexanoyl-CoA. (S)-Hydroxyhexanoyl-CoA + NAD+ <=> 3-Oxohexanoyl-CoA + NADH + H+ (R04748, EC 1.1.1.35). Catalysed by 3-hydroxyacyl-CoA dehydrogenase: L201_002328, L201_006687.
7) (S)-Hydroxyhexanoyl-CoA <=> trans-Hex-2-enoyl-CoA. (S)-Hydroxyhexanoyl-CoA <=> trans-Hex-2-enoyl-CoA + H2O (R04749, EC 4.2.1.17). Catalysed by enoyl-CoA hydratase: L201_003904.
8) trans-Hex-2-enoyl-CoA => Hexanoyl-CoA. Reaction R06985. No gene is listed for this step.
9) Hexanoyl-CoA + Acetyl-CoA => 3-Oxooctanoyl-CoA. Hexanoyl-CoA + Acetyl-CoA <=> CoA + 3-Oxooctanoyl-CoA (R04747, EC 2.3.1.16). Catalysed by acetyl-CoA acyltransferase 2: L201_005152.
10) 3-Oxooctanoyl-CoA <=> (S)-3-Hydroxyoctanoyl-CoA. (S)-3-Hydroxyoctanoyl-CoA + NAD+ <=> 3-Oxooctanoyl-CoA + NADH + H+ (R04745, EC 1.1.1.35). Catalysed by 3-hydroxyacyl-CoA dehydrogenase: L201_002328, L201_006687.
11) (S)-3-Hydroxyoctanoyl-CoA <=> trans-Oct-2-enoyl-CoA. (S)-3-Hydroxyoctanoyl-CoA <=> trans-Oct-2-enoyl-CoA + H2O (R04746, EC 4.2.1.17). Catalysed by enoyl-CoA hydratase: L201_003904.
12) trans-Oct-2-enoyl-CoA => Octanoyl-CoA. Reaction R03776. No gene is listed for this step.
13) Octanoyl-CoA + Acetyl-CoA => 3-Oxodecanoyl-CoA. Octanoyl-CoA + Acetyl-CoA <=> CoA + 3-Oxodecanoyl-CoA (R03778, EC 2.3.1.16). Catalysed by acetyl-CoA acyltransferase 2: L201_005152.
14) 3-Oxodecanoyl-CoA <=> (S)-Hydroxydecanoyl-CoA. (S)-Hydroxydecanoyl-CoA + NAD+ <=> 3-Oxodecanoyl-CoA + NADH + H+ (R04743, EC 1.1.1.35). Catalysed by 3-hydroxyacyl-CoA dehydrogenase: L201_002328, L201_006687.
15) (S)-Hydroxydecanoyl-CoA <=> trans-Dec-2-enoyl-CoA. (S)-Hydroxydecanoyl-CoA <=> trans-Dec-2-enoyl-CoA + H2O (R04744, EC 4.2.1.17). Catalysed by enoyl-CoA hydratase: L201_003904.
16) trans-Dec-2-enoyl-CoA => Decanoyl-CoA. Reaction R04753. No gene is listed for this step.
17) Decanoyl-CoA + Acetyl-CoA => 3-Oxododecanoyl-CoA. Decanoyl-CoA + Acetyl-CoA <=> CoA + 3-Oxododecanoyl-CoA (R04742, EC 2.3.1.16). Catalysed by acetyl-CoA acyltransferase 2: L201_005152.
18) 3-Oxododecanoyl-CoA <=> (S)-3-Hydroxydodecanoyl-CoA. (S)-3-Hydroxydodecanoyl-CoA + NAD+ <=> 3-Oxododecanoyl-CoA + NADH + H+ (R04741, EC 1.1.1.35). Catalysed by 3-hydroxyacyl-CoA dehydrogenase: L201_002328, L201_006687.
19) (S)-3-Hydroxydodecanoyl-CoA <=> 2-trans-Dodecenoyl-CoA. (S)-3-Hydroxydodecanoyl-CoA <=> 2-trans-Dodecenoyl-CoA + H2O (R04170, EC 4.2.1.17). Catalysed by enoyl-CoA hydratase: L201_003904.
20) 2-trans-Dodecenoyl-CoA => Lauroyl-CoA. Reaction R03856. No gene is listed for this step.
21) Lauroyl-CoA + Acetyl-CoA => 3-Oxotetradecanoyl-CoA. Lauroyl-CoA + Acetyl-CoA <=> CoA + 3-Oxotetradecanoyl-CoA (R03858, EC 2.3.1.16). Catalysed by acetyl-CoA acyltransferase 2: L201_005152.
22) 3-Oxotetradecanoyl-CoA <=> (S)-3-Hydroxytetradecanoyl-CoA. (S)-3-Hydroxytetradecanoyl-CoA + NAD+ <=> 3-Oxotetradecanoyl-CoA + NADH (R04739, EC 1.1.1.35). Catalysed by 3-hydroxyacyl-CoA dehydrogenase: L201_002328, L201_006687.
23) (S)-3-Hydroxytetradecanoyl-CoA <=> trans-Tetradec-2-enoyl-CoA. (S)-3-Hydroxytetradecanoyl-CoA <=> trans-Tetradec-2-enoyl-CoA + H2O (R04740, EC 4.2.1.17). Catalysed by enoyl-CoA hydratase: L201_003904.
24) trans-Tetradec-2-enoyl-CoA => Tetradecanoyl-CoA. Reaction R03989. No gene is listed for this step.
25) Tetradecanoyl-CoA + Acetyl-CoA => 3-Oxopalmitoyl-CoA. Tetradecanoyl-CoA + Acetyl-CoA <=> CoA + 3-Oxopalmitoyl-CoA (R03991, EC 2.3.1.16). Catalysed by acetyl-CoA acyltransferase 2: L201_005152.
26) 3-Oxopalmitoyl-CoA <=> (S)-3-Hydroxyhexadecanoyl-CoA. (S)-3-Hydroxyhexadecanoyl-CoA + NAD+ <=> 3-Oxopalmitoyl-CoA + NADH + H+ (R04737, EC 1.1.1.35). Catalysed by 3-hydroxyacyl-CoA dehydrogenase: L201_002328, L201_006687.
27) (S)-3-Hydroxyhexadecanoyl-CoA <=> trans-Hexadec-2-enoyl-CoA. (S)-3-Hydroxyhexadecanoyl-CoA <=> trans-Hexadec-2-enoyl-CoA + H2O (R04738, EC 4.2.1.17). Catalysed by enoyl-CoA hydratase: L201_003904.
28) trans-Hexadec-2-enoyl-CoA => Palmitoyl-CoA. Reaction R01278. No gene is listed for this step.

## Further reactions
Palmitoyl-CoA => Hexadecanoic acid. Palmitoyl-CoA + H2O <=> CoA + Hexadecanoic acid (R01274, EC 3.1.2.22). Catalysed by palmitoyl-protein thioesterase: L201_004542 (91095212).
Very-long-chain 3-oxoacyl-CoA => Very-long-chain (3R)-3-hydroxyacyl-CoA. Very-long-chain (3R)-3-hydroxyacyl-CoA + NADP+ <=> Very-long-chain 3-oxoacyl-CoA + NADPH + H+ (R10826, EC 1.1.1.330). Catalysed by 17beta-estradiol 17-dehydrogenase / very-long-chain 3-oxoacyl-CoA reductase: L201_003896 (91094566).
Very-long-chain (3R)-3-hydroxyacyl-CoA => Very-long-chain trans-2,3-dehydroacyl-CoA. Very-long-chain (3R)-3-hydroxyacyl-CoA <=> Very-long-chain trans-2,3-dehydroacyl-CoA + H2O (R10827, EC 4.2.1.134). Catalysed by very-long-chain (3R)-3-hydroxyacyl-CoA dehydratase: L201_008076 (91098744).
Very-long-chain trans-2,3-dehydroacyl-CoA => Long-chain acyl-CoA. Very-long-chain acyl-CoA + NADP+ <=> Very-long-chain trans-2,3-dehydroacyl-CoA + NADPH + H+ (R10828, EC 1.3.1.93). Catalysed by very-long-chain enoyl-CoA reductase: L201_007689 (91098357).
